A KEGG organism pathway
Organism: Clostridium saccharobutylicum (Prokaryotes > Bacteria > Clostridia > Clostridium)
The steps and any description are KEGG's general ones. This genome's genes are matched to them by orthology.

Reactions:
- L-Leucine <=> 4-Methyl-2-oxopentanoate. L-Leucine + 2-Oxoglutarate <=> 4-Methyl-2-oxopentanoate + L-Glutamate (R01090, EC 2.6.1.42). Catalysed by branched-chain amino acid aminotransferase: ilvE2 (CLSA_c12870), CLSA_c39860.
- (S)-2-Methylbutanoyl-CoA => 2-Methylbut-2-enoyl-CoA. (S)-2-Methylbutanoyl-CoA + Acceptor <=> 2-Methylbut-2-enoyl-CoA + Reduced acceptor (R03172, EC 1.3.8.1). Catalysed by butyryl-CoA dehydrogenase: bcd1 (CLSA_c03570), bcd4 (CLSA_c40890).
- Acetyl-CoA <=> Acetoacetyl-CoA. 2 Acetyl-CoA <=> CoA + Acetoacetyl-CoA (R00238, EC 2.3.1.9). Catalysed by acetyl-CoA C-acetyltransferase: thlA (CLSA_c05080), vraB (CLSA_c28130).
- 2-Methylpropanoyl-CoA => 2-Methylprop-2-enoyl-CoA. 2-Methylpropanoyl-CoA + Acceptor <=> 2-Methylprop-2-enoyl-CoA + Reduced acceptor (R02661, EC 1.3.8.1). Catalysed by butyryl-CoA dehydrogenase: bcd1, bcd4.
- (S)-Methylmalonate semialdehyde => Methylmalonate. (S)-Methylmalonate semialdehyde + NAD+ + H2O <=> Methylmalonate + NADH + H+ (R03869, EC 1.2.1.3). Catalysed by aldehyde dehydrogenase (NAD+): ywdH (CLSA_c15210).
- L-Valine <=> 3-Methyl-2-oxobutanoic acid. L-Valine + 2-Oxoglutarate <=> 3-Methyl-2-oxobutanoic acid + L-Glutamate (R01214, EC 2.6.1.42). Catalysed by branched-chain amino acid aminotransferase: ilvE2, CLSA_c39860.
- L-Isoleucine <=> (S)-3-Methyl-2-oxopentanoic acid. L-Isoleucine + 2-Oxoglutarate <=> (S)-3-Methyl-2-oxopentanoic acid + L-Glutamate (R02199, EC 2.6.1.42). Catalysed by branched-chain amino acid aminotransferase: ilvE2, CLSA_c39860.
- L-3-Aminoisobutanoate <=> (S)-Methylmalonate semialdehyde. L-3-Aminoisobutanoate + 2-Oxoglutarate <=> (S)-Methylmalonate semialdehyde + L-Glutamate (R04188, EC 2.6.1.22). Catalysed by 4-aminobutyrate aminotransferase / (S)-3-amino-2-methylpropionate transaminase / 5-aminovalerate transaminase: CLSA_c08630.

Compounds on the reference map, across all species:
Acetyl-CoA; Thiamin diphosphate; Succinyl-CoA; Propanoyl-CoA; L-Leucine; 3-Methyl-2-oxobutanoic acid; Acetoacetate; L-Valine; 4-Methyl-2-oxopentanoate; Acetoacetyl-CoA; 2-Methyl-3-oxopropanoate; (S)-3-Hydroxy-3-methylglutaryl-CoA; L-Isoleucine; 2-Methylpropanoyl-CoA; (S)-3-Methyl-2-oxopentanoic acid; (S)-Methylmalonyl-CoA; (R)-3-Amino-2-methylpropanoate; (R)-Methylmalonyl-CoA; Methylmalonate; 3-Methylbutanoyl-CoA; 3-Methylcrotonyl-CoA; 3-Methylglutaconyl-CoA; L-3-Aminoisobutanoate; 2-Methylacetoacetyl-CoA; 2-Methylbut-2-enoyl-CoA; 2-Methylprop-2-enoyl-CoA; (2S,3S)-3-Hydroxy-2-methylbutanoyl-CoA; Branched chain fatty acid; 3-Hydroxyisovaleryl-CoA; (S)-3-Hydroxyisobutyryl-CoA; (S)-3-Hydroxyisobutyrate; (S)-Methylmalonate semialdehyde; Enzyme N6-(lipoyl)lysine; Enzyme N6-(dihydrolipoyl)lysine; 3-Methyl-1-hydroxybutyl-ThPP; [Dihydrolipoyllysine-residue (2-methylpropanoyl)transferase] S-(3-methylbutanoyl)dihydrolipoyllysine; 2-Methyl-1-hydroxypropyl-ThPP; [Dihydrolipoyllysine-residue (2-methylpropanoyl)transferase] S-(2-methylpropanoyl)dihydrolipoyllysine; 2-Methyl-1-hydroxybutyl-ThPP; [Dihydrolipoyllysine-residue (2-methylpropanoyl)transferase] S-(2-methylbutanoyl)dihydrolipoyllysine; (S)-2-Methylbutanoyl-CoA; 3-Hydroxyisovalerate

This pathway is Valine, leucine and isoleucine degradation - Clostridium saccharobutylicum.
KEGG pathway csb00280
Class: Metabolism > Amino acid metabolism

Related pathways:
- Citrate cycle (TCA cycle); Pyrimidine metabolism; Valine, leucine and isoleucine biosynthesis; Propanoate metabolism; Terpenoid backbone biosynthesis
